Phenylacetate degradation in Ureibacillus antri

Class: Aromatic compound metabolism. Proteins placed by automatic annotation (unreviewed entries).

Member: phenylacetate--CoA ligase (EC 6.2.1.30). Genes: EK386_11760 (A0A3S0R5W0)
  2-phenylacetate + ATP + CoA = phenylacetyl-CoA + AMP + diphosphate [RHEA:20956]
